A KEGG organism pathway
Organism: Aspergillus luchuensis (Eukaryotes > Fungi > Ascomycetes > Eurotiomycetes)
The steps and any description are KEGG's general ones. This genome's genes are matched to them by orthology.

## Reaction sequence 1
1. Formaldehyde => Glycerone. D-Xylulose 5-phosphate + Formaldehyde <=> D-Glyceraldehyde 3-phosphate + Glycerone (R01440, EC 2.2.1.3). Catalysed by dihydroxyacetone synthase: AKAW2_41032A, AKAW2_80002A.
2. Glycerone => Glycerone phosphate. ATP + Glycerone <=> ADP + Glycerone phosphate (R01011, EC 2.7.1.29). Catalysed by triose/dihydroxyacetone kinase / FAD-AMP lyase (cyclizing): AKAW2_41262A.
3. Glycerone phosphate <=> D-Fructose 1,6-bisphosphate. D-Fructose 1,6-bisphosphate <=> Glycerone phosphate + D-Glyceraldehyde 3-phosphate (R01068, EC 4.1.2.13). Catalysed by fructose-bisphosphate aldolase, class II: AKAW2_41100A, AKAW2_70007S, FBA1 (AKAW2_10615A), AKAW2_81348S.
4. D-Fructose 1,6-bisphosphate => D-Fructose 6-phosphate. D-Fructose 1,6-bisphosphate + H2O <=> D-Fructose 6-phosphate + Orthophosphate (R00762, EC 3.1.3.11). Catalysed by fructose-1,6-bisphosphatase I: FBP1 (AKAW2_51504S).

## Reaction sequence 2
1. 3-Phospho-D-glycerate => 3-Phosphonooxypyruvate. 3-Phospho-D-glycerate + NAD+ <=> 3-Phosphonooxypyruvate + NADH + H+ (R01513, EC 1.1.1.95). Catalysed by D-3-phosphoglycerate dehydrogenase / 2-oxoglutarate reductase: SER3 (AKAW2_70754S).
2. 3-Phosphonooxypyruvate => O-Phospho-L-serine. O-Phospho-L-serine + 2-Oxoglutarate <=> 3-Phosphonooxypyruvate + L-Glutamate (R04173, EC 2.6.1.52). Catalysed by phosphoserine aminotransferase: SER1 (AKAW2_21531S).
3. O-Phospho-L-serine => L-Serine. O-Phospho-L-serine + H2O <=> L-Serine + Orthophosphate (R00582, EC 3.1.3.3). Catalysed by phosphoserine phosphatase: AKAW2_80840A.

## Further reactions
Glycine => L-Serine. 5,10-Methylenetetrahydrofolate + Glycine + H2O <=> Tetrahydrofolate + L-Serine (R00945, EC 2.1.2.1). Catalysed by glycine hydroxymethyltransferase: SHM1 (AKAW2_60736S), SHM2 (AKAW2_70258A).
L-Serine => Hydroxypyruvate. L-Serine + Glyoxylate <=> Hydroxypyruvate + Glycine (R00588, EC 2.6.1.45). Catalysed by alanine-glyoxylate transaminase / serine-glyoxylate transaminase / serine-pyruvate transaminase: AKAW2_30882S.
2-Phospho-D-glycerate <=> Phosphoenolpyruvate. 2-Phospho-D-glycerate <=> Phosphoenolpyruvate + H2O (R00658, EC 4.2.1.11). Catalysed by enolase 1/2/3: AKAW2_31013A.
Acetate <=> Acetyl phosphate. ATP + Acetate <=> ADP + Acetyl phosphate (R00315, EC 2.7.2.1). Catalysed by acetate kinase: AKAW2_21100S.
Acetate <=> Acetyl-CoA. ATP + Acetate + CoA <=> AMP + Diphosphate + Acetyl-CoA (R00235, EC 6.2.1.1). Catalysed by acetyl-CoA synthetase: ACS1 (AKAW2_51533S).
D-Fructose 6-phosphate => D-Fructose 1,6-bisphosphate. ATP + D-Fructose 6-phosphate <=> ADP + D-Fructose 1,6-bisphosphate (R00756, EC 2.7.1.11). Catalysed by 6-phosphofructokinase 1: PFK1 (AKAW2_31397A).
L-Serine => 5,10-Methylenetetrahydromethanopterin. L-Serine + 5,6,7,8-Tetrahydromethanopterin <=> 5,10-Methylenetetrahydromethanopterin + Glycine + H2O (R09099, EC 2.1.2.1). Catalysed by glycine hydroxymethyltransferase: SHM1, SHM2.
2-Phospho-D-glycerate <=> 3-Phospho-D-glycerate (R01518, EC 5.4.2.12). Catalysed by 2,3-bisphosphoglycerate-independent phosphoglycerate mutase: AKAW2_70259S.
Formate => CO2. Formate + NAD+ <=> H+ + CO2 + NADH (R00519, EC 1.17.1.9). Catalysed by formate dehydrogenase: FDH1_1 (AKAW2_60643S).
Formaldehyde <=> S-(Hydroxymethyl)glutathione. Glutathione + Formaldehyde <=> S-(Hydroxymethyl)glutathione (R06982, EC 4.4.1.22). Catalysed by S-(hydroxymethyl)glutathione synthase: AKAW2_21597S.
S-(Hydroxymethyl)glutathione => S-Formylglutathione. S-(Hydroxymethyl)glutathione + NAD+ <=> S-Formylglutathione + NADH + H+ (R06983, EC 1.1.1.284). Catalysed by S-(hydroxymethyl)glutathione dehydrogenase / alcohol dehydrogenase: FDH1_4 (AKAW2_71025A).
S-Formylglutathione => Formate. S-Formylglutathione + H2O <=> Formate + Glutathione (R00527, EC 3.1.2.12). Catalysed by S-formylglutathione hydrolase: AKAW2_11863A.
Methanol => Formaldehyde. Methanol + Oxygen <=> Formaldehyde + Hydrogen peroxide (R00608, EC 1.1.3.13). Catalysed by alcohol oxidase: AOX1_1 (AKAW2_31084S), AKAW2_60482A.

Name of this pathway: Methane metabolism - Aspergillus luchuensis
KEGG pathway aluc00680
Class: Metabolism > Energy metabolism

## Modules complete in this genome
Serine biosynthesis, glycerate-3P => serine (M00020)
Formaldehyde assimilation, xylulose monophosphate pathway (M00344)
